Inositol phosphate metabolism in Enterococcus caccae ATCC BAA 1240
Subsystem of AGORA2 Enterococcus caccae ATCC BAA 1240, a genome-scale metabolic model of Enterococcus caccae ATCC BAA 1240, version 2.01. It holds 4 reactions and 2 genes.

1. Myo-Inositol 1-Phosphatase, EC 3.1.3.25
   H2O + 1D-myo-inositol 1-phosphate(2-) => myo-inositol + phosphate  (cytosol)
   Genes: g.30368.CDS.2247

2. inositol 2 dehydrogenase, EC 1.1.1.18
   myo-inositol + NAD+ => 2-Inosose + H+ + NADH  (cytosol)
   Genes: g.30368.CDS.1397

3. Myo-Inositol 3-Phosphatase, EC 3.1.3.25
   H2O + 1D-myo-inositol 3-phosphate(2-) => myo-inositol + phosphate  (cytosol)
   Genes: g.30368.CDS.2247

4. Myo-Inositol 4-Phosphatase, EC 3.1.3.25
   H2O + 1D-myo-inositol 4-phosphate(2-) => myo-inositol + phosphate  (cytosol)
   Genes: g.30368.CDS.2247